MapMan bin: Protein homeostasis > proteolysis > metallopeptidase activities > aminopeptidase activities > M1-class neutral/aromatic-hydroxyl amino acid aminopeptidase
Species: Prasinoderma coloniale
Database: MapMan bin assignment (PLAZA 5.0)
Identifier: 19.4.5.6.5
Parent bin: Protein homeostasis > proteolysis > metallopeptidase activities > aminopeptidase activities

Genes assigned to this bin (2):
- PRCOL_00006050
- PRCOL_00005594
